Gluconeogenesis in Pradoshia eiseniae

Class: Carbohydrate biosynthesis. Proteins placed by automatic annotation (unreviewed entries).

Member: fructose-bisphosphatase (EC 3.1.3.11). Genes: fbp (CYL18_02770, A0A2S7N472)
  beta-D-fructose 1,6-bisphosphate + H2O = beta-D-fructose 6-phosphate + phosphate [RHEA:11064]
Member: glucose-6-phosphate isomerase (EC 5.3.1.9). Genes: pgi (CYL18_10145, A0A2S7MZG4)
  alpha-D-glucose 6-phosphate = beta-D-fructose 6-phosphate [RHEA:11816]
Member: triose-phosphate isomerase (EC 5.3.1.1). Genes: tpiA (CYL18_11025, A0A2S7MZU5)
  D-glyceraldehyde 3-phosphate = dihydroxyacetone phosphate [RHEA:18585]
Member: phosphoenolpyruvate carboxykinase (ATP) (EC 4.1.1.49). Genes: pckA (CYL18_16645, A0A2S7MW10)
  oxaloacetate + ATP = phosphoenolpyruvate + ADP + CO2 [RHEA:18617]
Member: L-serine ammonia-lyase (EC 4.3.1.17). Genes: sdaAB (CYL18_08435, A0A2S7N1D9), sdaAB (CYL18_04170, A0A2S7N4X3)
  L-serine = pyruvate + NH4(+) [RHEA:19169]
